Glyoxylate cycle in Anoxybacillus tengchongensis

Class: Carbohydrate metabolism. Proteins placed by automatic annotation (unreviewed entries).

Sub-pathway: (S)-malate from isocitrate
Step 2 of 2: malate synthase (EC 2.3.3.9). Genes: glcB (HNQ82_001758, A0A7X0D9R1)
  glyoxylate + acetyl-CoA + H2O = (S)-malate + CoA + H(+) [RHEA:18181]
